Oleoresin monoterpene volatiles biosynthesis

Organism: Arachis hypogaea
Source: Plant Reactome R-AHY-1119593; GO: monoterpene biosynthetic process (GO:0043693)

Inferred computationally, by protein orthology, from the curated rice pathway; names of forms and residue numbers follow that pathway's proteins.

Parent pathway: Secondary metabolism

Steps:

Step 1: (-)-(4S)-limonene synthase
Equation: GPP -> (-)-limonene + PPi
Takes place in: plastid stroma
Enzyme or catalyst: Homologues of exostosin family protein (LOC_OS01G01780.1), (4S)-limonene synthase activity (EC 4.2.3.16)
Where:
  GPP = geranyl diphosphate
  (-)-limonene = (4S)-limonene
  Homologues of exostosin family protein (LOC_OS01G01780.1) = any of LOC112720790, LOC112802477

Genes (2): LOC112720790, LOC112802477